NAD(+) biosynthesis in Neisseria bacilliformis ATCC BAA-1200

Class: Cofactor biosynthesis. Proteins placed by automatic annotation (unreviewed entries).

Sub-pathway: iminoaspartate from L-aspartate (oxidase route)
Step 1 of 1: L-aspartate oxidase (EC 1.4.3.16). Genes: nadB (HMPREF9123_1886, F2BDT0)
  L-aspartate + O2 = iminosuccinate + H2O2 [RHEA:25876]

Sub-pathway: nicotinate D-ribonucleotide from nicotinate
Step 1 of 1: nicotinate phosphoribosyltransferase (EC 6.3.4.21). Genes: pncB (HMPREF9123_0913, F2BB09)
  5-phospho-alpha-D-ribose 1-diphosphate + nicotinate + ATP + H2O = nicotinate beta-D-ribonucleotide + ADP + phosphate + diphosphate [RHEA:36163]

Sub-pathway: quinolinate from iminoaspartate
Step 1 of 1: quinolinate synthase (EC 2.5.1.72). Genes: nadA (HMPREF9123_1885, F2BDS9)
  iminosuccinate + dihydroxyacetone phosphate = quinolinate + phosphate + 2 H2O + H(+) [RHEA:25888]

Sub-pathway: nicotinate D-ribonucleotide from quinolinate
Step 1 of 1: nicotinate-nucleotide diphosphorylase (carboxylating) (EC 2.4.2.19). Genes: nadC (HMPREF9123_1883, F2BDS7)
  nicotinate beta-D-ribonucleotide + CO2 + diphosphate = quinolinate + 5-phospho-alpha-D-ribose 1-diphosphate + 2 H(+) [RHEA:12733]

Sub-pathway: deamido-NAD(+) from nicotinate D-ribonucleotide
Step 1 of 1: nicotinate-nucleotide adenylyltransferase (EC 2.7.7.18). Genes: nadD (HMPREF9123_0625, F2BA71)
  nicotinate beta-D-ribonucleotide + ATP + H(+) = deamido-NAD(+) + diphosphate [RHEA:22860]

Sub-pathway: NAD(+) from deamido-NAD(+) (ammonia route)
Step 1 of 1: NAD(+) synthase (EC 6.3.1.5). Genes: nadE (HMPREF9123_1330, F2BCA2)
  deamido-NAD(+) + NH4(+) + ATP = AMP + diphosphate + NAD(+) + H(+) [RHEA:21188]
